MapMan bin: RNA processing > pre-mRNA splicing > spliceosome-associated non-snRNP factor activities > splicing factor (SLU7)
Species: Zostera marina
Database: MapMan bin assignment (PLAZA 5.0)
Identifier: 16.2.6.9
Parent bin: RNA processing > pre-mRNA splicing > spliceosome-associated non-snRNP factor activities

Genes assigned to this bin (2):
- Zosma03g15880
- Zosma05g28170
